# Nucleotide excision repair - Mucilaginibacter daejeonensis
KEGG pathway mdj03420
Organism: Mucilaginibacter daejeonensis (Prokaryotes > Bacteria > Bacteroidota > Mucilaginibacter)
Derived from the reference map by orthology, which does not show that the pathway is active here.
Class: Genetic Information Processing > Replication and repair

Genes
mfd (LLH06_18925): transcription-repair coupling factor [K03723; EC 5.6.2.4]
uvrA (LLH06_17765): excinuclease ABC subunit UvrA [K03701]
uvrA (LLH06_03860): excinuclease ABC subunit UvrA [K03701]
uvrB (LLH06_18605): excinuclease ABC subunit UvrB [K03702]
uvrC (LLH06_04920): excinuclease ABC subunit UvrC [K03703]
LLH06_11465: UvrD-helicase domain-containing protein [K03657; EC 5.6.2.4]
polA (LLH06_02110): DNA polymerase I [K02335; EC 2.7.7.7]
ligA (LLH06_17200): NAD-dependent DNA ligase LigA [K01972; EC 6.5.1.2]
